# ONIVA07G25390 targets (part 4 of 7)

Organism: Oryza nivara
Source: PlantRegMap
Method: promoter scan with the factor's binding motif, no further support

Genes with the motif in their promoter, continued:
ONIVA01G18150, ONIVA04G27560, ONIVA05G05160, ONIVA06G26140, ONIVA08G17110, ONIVA09G11240, ONIVA11G18420, ONIVA07G02810, ONIVA08G04500, ONIVA04G04050, ONIVA02G01770, ONIVA09G10910, ONIVA02G10810, ONIVA07G07150, ONIVA09G16620, ONIVA04G08210, ONIVA03G14710, ONIVA07G01900, ONIVA09G02210, ONIVA03G10510, ONIVA08G02430, ONIVA01G45900, ONIVA12G06780, ONIVA03G10330, ONIVA01G08200,
ONIVA03G31030, ONIVA03G27390, ONIVA06G26180, ONIVA03G40000, ONIVA03G15210, ONIVA04G15870, ONIVA07G13730, ONIVA01G35270, ONIVA10G20680, ONIVA07G07570, ONIVA01G24990, ONIVA07G02950, ONIVA10G18940, ONIVA06G09900, ONIVA07G18080, ONIVA03G28250, ONIVA04G18030, ONIVA07G04010, ONIVA04G13180, ONIVA02G14840, ONIVA02G05250, ONIVA08G17300, ONIVA01G41190, ONIVA06G28600, ONIVA12G04630,
ONIVA08G01730, ONIVA02G39940, ONIVA09G03510, ONIVA10G16270, ONIVA05G22500, ONIVA02G22690, ONIVA06G29110, ONIVA02G33220, ONIVA08G13220, ONIVA06G29910, ONIVA05G12410, ONIVA08G21560, ONIVA11G14730, ONIVA01G14000, ONIVA03G41470, ONIVA06G28300, ONIVA01G17090, ONIVA02G32080, ONIVA09G11410, ONIVA01G34000, ONIVA07G23750, ONIVA12G11940, ONIVA12G08350, ONIVA03G18420, ONIVA06G11190,
ONIVA03G33010, ONIVA01G00830, ONIVA01G13720, ONIVA01G20930, ONIVA07G10770, ONIVA11G12160, ONIVA08G15160, ONIVA01G48030, ONIVA09G14420, ONIVA06G20230, ONIVA06G08590, ONIVA03G02450, ONIVA12G01990, EPlONIG00000000766, ONIVA01G39370, ONIVA08G04000, ONIVA03G31580, ONIVA11G11050, ONIVA05G04050, ONIVA08G26910, ONIVA01G24820, ONIVA01G50100, ONIVA11G00170, ONIVA04G15580, ONIVA09G00160,
ONIVA11G16480, ONIVA09G07130, ONIVA04G20530, ONIVA01G48380, ONIVA05G02620, ONIVA10G14560, ONIVA01G13540, ONIVA02G35270, ONIVA07G19360, ONIVA03G10260, ONIVA09G17410, ONIVA07G17670, ONIVA01G45820, ONIVA01G06300, ONIVA03G38310, ONIVA02G02350, ONIVA09G10820, ONIVA08G10290, ONIVA03G24070, ONIVA09G06600, ONIVA11G04250, ONIVA11G18170, ONIVA05G16410, ONIVA04G21600, ONIVA07G23400,
ONIVA01G00870, ONIVA01G32910, ONIVA05G29410, ONIVA02G08250, ONIVA08G03260, ONIVA01G09110, ONIVA10G00450, ONIVA07G16300, ONIVA04G05490, ONIVA06G08670, ONIVA04G29520, ONIVA07G24100, ONIVA05G04930, ONIVA04G28940, ONIVA12G14130, ONIVA08G19730, ONIVA01G18710, ONIVA06G16420, ONIVA08G21630, ONIVA06G18280, ONIVA02G08830, ONIVA03G43150, ONIVA11G20000, ONIVA06G11720, ONIVA03G39580,
ONIVA03G18580, EPlONIG00000001191, ONIVA06G04730, ONIVA05G16050, ONIVA09G15260, ONIVA11G00830, ONIVA05G08880, ONIVA01G06490, ONIVA06G22520, ONIVA05G25980, ONIVA01G45480, ONIVA09G20580, ONIVA07G01050, ONIVA08G23360, ONIVA01G43570, ONIVA02G18300, ONIVA08G09260, ONIVA05G05380, ONIVA12G08700, ONIVA11G06070, ONIVA11G00150, ONIVA10G17760, ONIVA07G04650, ONIVA02G26690, ONIVA08G10110,
ONIVA07G21450, ONIVA04G20400, ONIVA09G18230, ONIVA05G12840, ONIVA03G42760, ONIVA12G09400, ONIVA09G11520, ONIVA09G18710, ONIVA12G13370, ONIVA01G48510, ONIVA03G41040, ONIVA12G10270, ONIVA08G01660, ONIVA03G27020, ONIVA08G21070, ONIVA08G15750, ONIVA12G08370, ONIVA01G49340, ONIVA01G35910, ONIVA04G16240, ONIVA05G26890, ONIVA04G13810, ONIVA07G20290, ONIVA06G01300, ONIVA11G09890,
ONIVA07G15400, ONIVA12G14680, ONIVA08G18040, ONIVA09G05670, ONIVA11G01700, ONIVA07G24760, ONIVA01G10680, ONIVA12G11070, ONIVA09G13660, ONIVA05G11680, ONIVA10G17410, ONIVA01G45420, ONIVA05G08460, ONIVA08G01900, ONIVA03G40800, ONIVA07G07300, ONIVA10G20760, ONIVA07G01260, ONIVA03G08320, ONIVA08G16840, ONIVA02G30330, ONIVA06G16590, ONIVA12G10950, ONIVA08G14950, ONIVA05G01210,
ONIVA01G08340, ONIVA05G22230, ONIVA03G43100, EPlONIG00000000028, ONIVA03G12330, ONIVA10G03830, ONIVA03G38190, ONIVA06G23170, ONIVA04G06070, ONIVA11G15410, ONIVA05G29400, ONIVA07G23820, ONIVA03G38780, ONIVA11G17360, ONIVA09G18170, ONIVA01G21020, ONIVA01G47800, ONIVA07G01640, ONIVA10G06270, ONIVA11G20400, ONIVA03G36480, ONIVA07G27040, ONIVA05G21510, ONIVA01G06630, ONIVA05G07130,
ONIVA06G29270, ONIVA05G22670, ONIVA02G17850, ONIVA03G31680, ONIVA06G20780, ONIVA06G00880, ONIVA01G13150, ONIVA06G06740, ONIVA04G09950, ONIVA10G00390, ONIVA03G16230, ONIVA06G06500, ONIVA03G20340, ONIVA09G17090, ONIVA02G15600, ONIVA01G36550, ONIVA03G18290, ONIVA05G15140, ONIVA07G12760, ONIVA08G26870, ONIVA04G13600, EPlONIG00000000534, ONIVA08G14500, ONIVA01G30280, ONIVA03G22050,
ONIVA03G28350, ONIVA07G12110, ONIVA03G37370, ONIVA05G13690, ONIVA05G22470, ONIVA05G11330, ONIVA03G17210, ONIVA01G29490, ONIVA04G26550, ONIVA04G14660, ONIVA03G36680, ONIVA04G14740, ONIVA03G40100, ONIVA06G08760, ONIVA03G15800, ONIVA11G00470, ONIVA12G01640, ONIVA06G20630, ONIVA05G13680, ONIVA07G24410, ONIVA01G27810, ONIVA03G39610, ONIVA06G00870, ONIVA05G22290, ONIVA01G15400,
ONIVA04G24250, ONIVA06G02680, ONIVA01G43470, ONIVA05G19680, ONIVA02G40360, ONIVA11G09770, ONIVA05G16000, ONIVA07G16030, ONIVA07G17030, ONIVA05G12170, ONIVA04G13980, EPlONIG00000000178, ONIVA10G08030, ONIVA06G13710, ONIVA08G16080, EPlONIG00000000551, ONIVA10G17590, ONIVA09G00170, ONIVA06G04000, ONIVA01G20530, ONIVA02G19440, EPlONIG00000001591, ONIVA03G30500, ONIVA11G19150, ONIVA07G03750,
ONIVA06G12030, ONIVA07G09430, ONIVA06G22550, ONIVA08G02890, ONIVA10G00720, ONIVA01G13930, ONIVA10G15780, ONIVA03G33890, ONIVA04G10170, ONIVA04G02440, ONIVA05G26470, ONIVA06G30850, ONIVA10G09700, ONIVA01G13560, ONIVA05G20340, ONIVA05G16620, ONIVA02G34630, ONIVA06G14730, ONIVA10G01120, ONIVA11G08450, ONIVA07G05810, ONIVA02G41210, ONIVA05G09200, ONIVA03G23620, ONIVA06G24740,
ONIVA07G03380, ONIVA03G03170, ONIVA09G03820, ONIVA02G40040, ONIVA11G12600, ONIVA12G13990, ONIVA04G17850, ONIVA02G34540, ONIVA01G29460, ONIVA02G11390, ONIVA11G13730, ONIVA03G27030, ONIVA07G00450, ONIVA06G13530, ONIVA03G07510, ONIVA06G01400, ONIVA10G19800, ONIVA10G04490, ONIVA09G18360, ONIVA03G19860, ONIVA05G19900, ONIVA02G40200, ONIVA02G08960, ONIVA02G37320, ONIVA08G16000,
ONIVA09G13710, ONIVA04G16050, ONIVA10G18660, ONIVA01G36510, ONIVA05G15100, ONIVA01G21720, ONIVA06G27680, ONIVA11G03040, ONIVA05G01710, ONIVA05G20260, ONIVA01G08490, ONIVA05G10790, ONIVA01G14420, ONIVA09G09500, ONIVA07G19620, ONIVA10G03250, ONIVA01G07300, ONIVA06G29420, ONIVA01G42720, ONIVA09G04550, ONIVA09G08990, ONIVA05G18960, ONIVA06G00600, ONIVA02G11880, ONIVA12G02570,
ONIVA11G04170, ONIVA03G29400, ONIVA01G20390, ONIVA09G08130, ONIVA06G25500, ONIVA03G07960, ONIVA01G11990, ONIVA05G13570, ONIVA11G14840, ONIVA06G25000, ONIVA06G15910, ONIVA12G12260, ONIVA04G19010, ONIVA01G50730, ONIVA11G06120, EPlONIG00000001777, ONIVA06G19200, ONIVA12G15920, ONIVA09G16700, ONIVA04G24780, ONIVA12G14900, ONIVA06G00250, ONIVA01G34070, ONIVA03G11070, ONIVA02G27010,
ONIVA05G14960, ONIVA07G26900, ONIVA09G01290, ONIVA11G20810, ONIVA09G17050, ONIVA07G25990, ONIVA02G22740, ONIVA06G20800, ONIVA12G07980, ONIVA05G23210, ONIVA03G11740, ONIVA01G49470, ONIVA01G41070, ONIVA07G07350, ONIVA03G39010, ONIVA11G11630, ONIVA09G15550, ONIVA08G25190, ONIVA06G21750, ONIVA03G35500, ONIVA06G10140, ONIVA11G21530, ONIVA04G06020, ONIVA09G10740, ONIVA07G01880,
ONIVA03G22100, ONIVA03G43010, ONIVA06G28370, ONIVA12G06080, ONIVA09G01070, ONIVA01G33380, ONIVA03G19250, ONIVA08G01750, ONIVA06G00200, ONIVA06G20610, ONIVA12G09830, ONIVA03G09490, ONIVA11G04370, ONIVA03G03500, ONIVA07G00920, ONIVA11G02300, ONIVA03G06440, ONIVA11G19360, ONIVA08G25030, ONIVA06G08610, ONIVA10G19320, ONIVA07G21740, ONIVA04G03410, ONIVA01G44690, ONIVA01G18660,
ONIVA03G18920, ONIVA02G09360, ONIVA02G38750, ONIVA11G08520, ONIVA01G42810, ONIVA05G19860, ONIVA04G06250, ONIVA01G21740, ONIVA07G26180, ONIVA07G06950, ONIVA02G23220, ONIVA03G35340, ONIVA03G27720, ONIVA12G18340, ONIVA05G13410, ONIVA03G34930, ONIVA01G36630, ONIVA07G18090, ONIVA03G25990, ONIVA07G01450, ONIVA07G07770, ONIVA04G03740, ONIVA06G27490, ONIVA06G08890, ONIVA01G04670,
ONIVA07G06940, ONIVA02G14550, ONIVA10G20540, ONIVA06G11020, ONIVA10G09590, ONIVA01G38770, ONIVA09G11890, ONIVA11G21290, ONIVA08G11390, ONIVA06G10260, ONIVA03G35650, ONIVA01G17520, ONIVA05G06130, ONIVA03G06510, ONIVA04G08940, ONIVA08G00260, ONIVA05G21070, ONIVA12G06090, ONIVA04G28920, ONIVA12G17600, ONIVA06G08120, ONIVA10G11790, ONIVA07G12170, ONIVA08G24230, ONIVA04G15270,
ONIVA01G49940, ONIVA06G29730, ONIVA10G14290, ONIVA04G06200, ONIVA06G02950, ONIVA05G11530, ONIVA08G17980, ONIVA02G37810, ONIVA04G23860, ONIVA01G26580, ONIVA10G10650, ONIVA04G29600, ONIVA09G11930, ONIVA11G09360, ONIVA01G05690, ONIVA02G09780, ONIVA08G00430, ONIVA03G29760, ONIVA03G19510, ONIVA11G12380, ONIVA02G16610, ONIVA01G25280, ONIVA06G02220, ONIVA02G11930, ONIVA03G40580,
ONIVA06G22360, ONIVA04G16840, ONIVA06G13990, ONIVA04G12020, ONIVA01G10670, ONIVA09G09470, ONIVA05G02850, ONIVA03G14310, ONIVA11G11790, ONIVA01G22720, ONIVA07G20790, ONIVA08G11560, ONIVA04G28640, ONIVA05G00800, ONIVA02G30370, ONIVA11G01750, ONIVA01G37630, ONIVA11G21480, ONIVA01G14890, ONIVA03G23580, ONIVA04G11130, ONIVA04G18300, ONIVA02G28480, ONIVA07G23850, ONIVA09G17720,
ONIVA10G03570, ONIVA09G08860, ONIVA09G08230, ONIVA06G29560, ONIVA07G21210, ONIVA04G04060, ONIVA03G31450, ONIVA04G26980, ONIVA08G18130, ONIVA01G14040, ONIVA09G12510, ONIVA10G02670, ONIVA02G31570, ONIVA06G02020, ONIVA01G06270, ONIVA01G48550, ONIVA01G05930, ONIVA03G15060, ONIVA12G03420, ONIVA02G09130, ONIVA06G19850, ONIVA11G16210, ONIVA10G09680, ONIVA03G04160, ONIVA12G18760,
ONIVA03G34390, ONIVA09G07800, ONIVA01G08540, ONIVA10G01850, ONIVA10G19730, ONIVA04G23610, ONIVA08G25920, ONIVA07G25430, ONIVA01G23560, ONIVA01G33800, ONIVA03G43460, ONIVA08G01690, ONIVA03G01770, ONIVA03G18030, ONIVA01G26440, ONIVA05G01890, ONIVA03G10150, ONIVA08G22160, ONIVA12G14690, ONIVA07G16130, ONIVA04G14150, ONIVA02G03950, ONIVA01G29470, ONIVA02G19210, ONIVA01G42800,
ONIVA07G02140, ONIVA06G00570, ONIVA04G17660, ONIVA04G10790, ONIVA01G45090, ONIVA04G14920, ONIVA03G21200, ONIVA04G09870, ONIVA09G15610, ONIVA03G19190, ONIVA05G28600, ONIVA07G21590, ONIVA03G38580, ONIVA11G06650, ONIVA02G12620, ONIVA05G11800, ONIVA04G09690, ONIVA09G11580, ONIVA03G18960, ONIVA06G00740, ONIVA04G19030, ONIVA01G07980, ONIVA07G18110, ONIVA11G17300, ONIVA01G04360,
ONIVA05G07080, ONIVA10G09460, ONIVA02G08310, ONIVA03G23220, ONIVA09G06140, ONIVA04G08400, ONIVA12G09820, ONIVA01G33610, ONIVA05G03500, ONIVA07G13870, ONIVA02G22170, ONIVA01G12100, ONIVA02G36490, ONIVA03G28820, ONIVA10G11970, ONIVA02G39000, ONIVA12G17780, ONIVA07G18010, ONIVA07G24980, ONIVA02G05280, ONIVA12G02630, ONIVA07G02300, ONIVA01G06570, ONIVA07G17910, ONIVA05G12640,
ONIVA12G16640, ONIVA05G05760, ONIVA09G07890, ONIVA05G10650, ONIVA10G16480, ONIVA08G08680, ONIVA05G17750, ONIVA08G02690, ONIVA05G12660, ONIVA02G15920, ONIVA01G15080, ONIVA08G24490, ONIVA01G39920, ONIVA01G21630, ONIVA07G16770, ONIVA09G05620, ONIVA03G41150, ONIVA01G02210, ONIVA02G08070, ONIVA06G09790, ONIVA03G18560, ONIVA05G18970, ONIVA04G12640, ONIVA01G35720, ONIVA04G06580,
ONIVA09G07820, ONIVA09G12370, ONIVA04G15850, ONIVA11G21370, ONIVA03G37780, ONIVA06G26540, ONIVA03G12770, ONIVA02G36390, ONIVA03G42570, ONIVA06G29850, ONIVA03G00240, ONIVA02G08360, ONIVA01G43860, ONIVA06G30790, ONIVA02G12960, ONIVA10G19670, ONIVA06G22000, ONIVA01G40980, ONIVA07G05380, ONIVA02G31860, ONIVA12G15700, ONIVA12G17850, ONIVA04G09100, ONIVA12G17300, ONIVA02G09870,
ONIVA07G26290, ONIVA02G36340, ONIVA03G04330, ONIVA07G12290, ONIVA02G20920, ONIVA04G12820, ONIVA11G18620, ONIVA09G19280, ONIVA06G26060, ONIVA07G03600, ONIVA07G18820, ONIVA02G11490, ONIVA01G49010, ONIVA01G08390, ONIVA01G24760, ONIVA10G16180, ONIVA05G15300, ONIVA01G27060, ONIVA03G25960, ONIVA07G20660, ONIVA06G11350, ONIVA10G03390, ONIVA06G22340, ONIVA09G00050, ONIVA07G22640,
ONIVA11G14330, ONIVA02G33190, ONIVA06G30520, ONIVA10G17570, ONIVA03G32410, ONIVA01G04080, ONIVA05G27240, ONIVA09G12710, EPlONIG00000001563, ONIVA10G02710, ONIVA07G07280, ONIVA03G37440, ONIVA03G09730, ONIVA06G21880, ONIVA02G40110, ONIVA12G04640, ONIVA03G25710, ONIVA04G18270, ONIVA07G17380, ONIVA07G02430, ONIVA02G13550, ONIVA09G01520, ONIVA07G01660, ONIVA07G07970, ONIVA02G31300,
ONIVA01G24790, ONIVA01G14820, ONIVA02G07330, ONIVA01G47140, ONIVA03G12660, ONIVA03G24210, ONIVA05G25850, ONIVA02G13080, ONIVA12G16870, ONIVA12G02890, ONIVA03G18120, ONIVA03G16980, ONIVA11G04360, ONIVA01G04060, ONIVA10G03600, ONIVA08G00750, ONIVA11G05010, ONIVA12G10910, EPlONIG00000000328, ONIVA07G07340, ONIVA03G03980, ONIVA01G13780, ONIVA10G20550, ONIVA04G09200, ONIVA08G17350,
ONIVA10G19220, ONIVA06G19560, ONIVA03G24320, ONIVA05G24300, ONIVA04G03080, EPlONIG00000000205, ONIVA11G01920, ONIVA04G10110, ONIVA10G15650, ONIVA03G16040, ONIVA09G04710, ONIVA09G07500, ONIVA07G06790, ONIVA01G01360, ONIVA08G15420, ONIVA03G35170, ONIVA01G38160, ONIVA05G03510, ONIVA01G28750, ONIVA05G06550, ONIVA03G07590, ONIVA11G12930, ONIVA04G16060, ONIVA10G09530, ONIVA07G09110,
ONIVA11G16840, ONIVA10G10690, ONIVA02G02290, ONIVA01G02540, ONIVA12G09770, ONIVA01G24100, ONIVA03G28430, ONIVA12G04150, ONIVA04G11100, ONIVA05G23670, ONIVA11G15910, ONIVA06G16790, ONIVA03G03550, ONIVA10G00420, ONIVA11G11270, ONIVA07G10860, ONIVA02G19020, ONIVA05G09390, ONIVA03G14670, ONIVA08G18340, ONIVA05G02700, ONIVA02G22270, ONIVA09G11040, ONIVA03G01560, ONIVA12G12200,
ONIVA03G06420, ONIVA06G23770, ONIVA11G04220, ONIVA09G10140, EPlONIG00000000860, ONIVA02G12450, ONIVA03G43700, ONIVA11G09720, ONIVA01G13320, ONIVA09G08720, ONIVA01G33950, ONIVA08G24740, ONIVA01G04040, ONIVA10G00610, ONIVA06G06810, ONIVA01G06150, ONIVA09G09050, ONIVA10G02250, ONIVA09G11730, ONIVA07G24730, ONIVA03G31160, ONIVA10G21050, ONIVA02G05260, ONIVA05G01330, ONIVA03G03730,
ONIVA02G08880, ONIVA04G10920, ONIVA03G37450, ONIVA10G18030, ONIVA02G37070, ONIVA01G20320, ONIVA04G17030, ONIVA11G08310, ONIVA08G09340, ONIVA04G10300, ONIVA02G30270, ONIVA05G09120, ONIVA09G01350, ONIVA05G28310, ONIVA03G08950, ONIVA05G02920, ONIVA07G02220, ONIVA04G00680, ONIVA11G17350, ONIVA01G34160, ONIVA08G11670, ONIVA09G16570, ONIVA06G27950, ONIVA02G32510, ONIVA08G11510,
ONIVA11G03220, ONIVA11G21200, ONIVA01G21650, ONIVA08G23690, ONIVA01G43170, ONIVA12G11220, ONIVA08G24150, ONIVA11G00760, ONIVA04G26100, ONIVA04G15690, ONIVA02G23560, ONIVA07G08030, ONIVA06G05520, ONIVA09G15400, ONIVA04G00200, ONIVA05G27340, ONIVA10G20660, ONIVA03G42880, ONIVA04G15830, ONIVA08G10660, ONIVA02G12810, ONIVA04G01790, ONIVA06G19540, ONIVA01G46550, ONIVA06G27210,
ONIVA11G18820, ONIVA01G47710, ONIVA08G19630, ONIVA01G15630, ONIVA02G02120, ONIVA06G18500, ONIVA03G35880, ONIVA01G18960, ONIVA07G17210, ONIVA12G06410, ONIVA02G06600, ONIVA11G03750, ONIVA04G29400, ONIVA03G20100, ONIVA12G15490, ONIVA04G11030, ONIVA01G51480, ONIVA06G07910, ONIVA08G02470, ONIVA10G07430, ONIVA10G08710, ONIVA05G30230, ONIVA08G14490, ONIVA04G10570, ONIVA01G51180,
ONIVA02G07210, ONIVA06G07000, ONIVA04G04130, ONIVA07G00890, ONIVA01G17660, ONIVA11G13720, ONIVA11G08010, ONIVA01G40120, ONIVA04G08120, ONIVA07G23030, ONIVA01G46240, ONIVA04G07030, ONIVA03G15640, ONIVA06G23390, ONIVA02G37570, ONIVA05G21720, ONIVA10G20740, ONIVA04G04080, ONIVA01G41480, ONIVA10G21120, ONIVA07G08330, ONIVA02G13690, ONIVA04G26520, ONIVA02G35670, ONIVA05G12050,
ONIVA05G13490, ONIVA10G19170, ONIVA02G29450, ONIVA05G17500, ONIVA11G15220, ONIVA06G11680, ONIVA05G08900, ONIVA10G22130, ONIVA03G30100, ONIVA06G10530, ONIVA11G16370, ONIVA08G19940, ONIVA06G19110, ONIVA08G04120, ONIVA04G16580, ONIVA01G15830, ONIVA02G00250, ONIVA07G06230, ONIVA11G15050, ONIVA01G47330, ONIVA02G26280, ONIVA03G19430, ONIVA09G03980, ONIVA06G24900, ONIVA01G24620,
ONIVA12G09500, ONIVA08G14110, ONIVA02G23020, ONIVA01G01620, ONIVA02G37110, ONIVA03G16390, ONIVA12G05030, ONIVA07G21880, ONIVA06G24680, ONIVA03G38630, ONIVA02G08590, ONIVA09G09610, ONIVA01G34370, ONIVA10G09030, ONIVA11G07180, ONIVA01G22170, ONIVA02G25060, ONIVA10G22170, ONIVA01G51550, ONIVA03G25780, ONIVA08G01670, ONIVA10G00840, ONIVA07G06970, ONIVA08G13950, ONIVA09G11810,
ONIVA12G02560, ONIVA05G17690, ONIVA03G07550, ONIVA04G15960, ONIVA02G03870, ONIVA09G14080, ONIVA05G28020, ONIVA02G05840, ONIVA08G16410, ONIVA06G11430, ONIVA06G11120, ONIVA09G20700, ONIVA07G12610, ONIVA10G10070, ONIVA03G41560, ONIVA01G34530, ONIVA05G02740, ONIVA11G13220, ONIVA03G02520, ONIVA01G36520, ONIVA06G22300, ONIVA01G17150, ONIVA12G14830, ONIVA01G15500, ONIVA02G25220,
ONIVA07G07650, ONIVA02G15880, ONIVA09G04690, ONIVA11G17540, ONIVA06G17890, ONIVA06G11080, ONIVA01G21200, ONIVA04G01770, ONIVA11G03460, ONIVA09G19510, ONIVA05G05870, ONIVA03G09230, ONIVA03G40080, ONIVA12G03790, ONIVA11G08160, ONIVA04G28800, ONIVA09G18030, ONIVA01G38370, ONIVA02G40540, ONIVA05G02120, ONIVA03G34960, ONIVA01G11630, ONIVA06G14920, ONIVA05G19930, ONIVA03G05660,
ONIVA06G26920, ONIVA01G11750, ONIVA09G13740, ONIVA10G05830, ONIVA09G02250, ONIVA04G21480, ONIVA03G02460, ONIVA04G12750, ONIVA07G20450, ONIVA06G10010, ONIVA02G29560, ONIVA08G12200, ONIVA08G09540, ONIVA02G17830, ONIVA05G01300, ONIVA01G10690, ONIVA10G21310, ONIVA09G10010, ONIVA11G03150, ONIVA06G02800, ONIVA04G22310, ONIVA03G24750, ONIVA07G12270, ONIVA02G22650, ONIVA02G25450,
ONIVA04G27800, ONIVA05G09310, ONIVA12G16780, ONIVA03G40510, ONIVA11G03930, ONIVA08G22290, ONIVA05G11440, ONIVA03G24120, ONIVA05G27680, ONIVA07G15410, ONIVA08G00930, ONIVA08G19110, ONIVA01G13430, ONIVA10G03610, ONIVA12G14110, ONIVA05G21940, ONIVA05G15810, ONIVA05G18120, ONIVA04G29550, ONIVA11G09710, ONIVA01G52060, ONIVA08G15960, EPlONIG00000001251, ONIVA09G02710, ONIVA05G23870,
ONIVA02G31090, ONIVA01G34550, ONIVA02G34560, ONIVA02G18520, ONIVA06G29140, ONIVA11G14960, ONIVA01G08840, ONIVA04G12070, ONIVA01G15290, ONIVA01G05760, ONIVA06G01490, ONIVA09G13670, ONIVA03G28460, ONIVA02G36150, ONIVA04G19480, ONIVA03G43140, ONIVA09G04630, ONIVA02G17440, ONIVA04G19590, ONIVA11G03170, ONIVA06G10510, ONIVA11G00710, ONIVA07G20810, ONIVA04G24000, ONIVA05G28530,
ONIVA10G12850, ONIVA07G24870, ONIVA05G18910, EPlONIG00000000942, ONIVA07G23530, ONIVA04G28670, ONIVA02G21280, ONIVA01G22650, ONIVA10G09240, ONIVA11G15310, ONIVA12G12770, ONIVA06G16020, ONIVA09G06430, ONIVA01G20630, ONIVA02G36120, ONIVA12G16390, ONIVA06G08250, ONIVA09G17460, ONIVA10G18140, ONIVA04G06960, ONIVA02G30840, ONIVA05G05860, ONIVA09G01260, ONIVA07G10750, ONIVA02G36430,
ONIVA08G18160, ONIVA09G01670, ONIVA02G34500, ONIVA04G07280, ONIVA02G18690, ONIVA04G29250, ONIVA04G14860, ONIVA01G01010, ONIVA01G35250, ONIVA03G19120, ONIVA04G21520, ONIVA03G42910, ONIVA12G00230, ONIVA06G29390, ONIVA06G08540, ONIVA01G29970, ONIVA08G07840, ONIVA01G10700, ONIVA10G00310, ONIVA06G04840, ONIVA08G19560, ONIVA02G25170, ONIVA02G28500, ONIVA03G05830, ONIVA01G52130,
ONIVA01G22450, ONIVA06G04330, ONIVA10G02970, ONIVA02G16880, ONIVA04G21470, ONIVA02G01630, ONIVA02G34900, ONIVA01G47640, ONIVA02G08330, ONIVA09G02530, ONIVA04G10320, ONIVA03G37560, ONIVA11G06440, ONIVA05G22340, ONIVA06G04320, ONIVA02G23810, ONIVA02G20460, ONIVA08G11340, ONIVA03G06020, ONIVA06G27530, ONIVA01G10430, ONIVA10G00360, ONIVA03G14410, ONIVA04G01450, ONIVA08G00490,
ONIVA10G00060, ONIVA05G26750, ONIVA06G10130, ONIVA09G18780, ONIVA04G03550, ONIVA09G06150, ONIVA03G04710, ONIVA01G43990, ONIVA07G01130, ONIVA09G03140, ONIVA02G35770, ONIVA08G17590, ONIVA02G15390, ONIVA11G00820, ONIVA05G25010, ONIVA04G20620, ONIVA03G18990, ONIVA01G22730, ONIVA05G04070, ONIVA03G02830, ONIVA02G11920, ONIVA08G13380, ONIVA09G20280, ONIVA09G02030, ONIVA12G13430,
ONIVA06G14870, ONIVA03G30590, ONIVA03G38060, ONIVA05G04280, ONIVA01G20920, ONIVA04G05050, ONIVA11G20300, ONIVA05G18460, ONIVA01G04200, ONIVA03G07210, ONIVA05G08890, ONIVA07G04200, ONIVA08G17900, ONIVA01G12410, ONIVA11G02070, ONIVA10G08770, ONIVA11G16910, ONIVA07G19550, ONIVA11G14940, ONIVA12G01680, ONIVA11G05590, EPlONIG00000001525, ONIVA06G26720, ONIVA03G31560, ONIVA11G06740,
ONIVA09G18190, ONIVA11G03240, ONIVA05G07240, ONIVA12G08910, ONIVA01G21520, ONIVA09G10590, ONIVA01G46300, ONIVA01G38190, ONIVA02G20490, ONIVA12G06990, ONIVA06G13350, ONIVA04G14720, ONIVA04G04020, ONIVA12G11080, ONIVA01G25450, ONIVA10G12530, EPlONIG00000001703, ONIVA04G08720, ONIVA04G11140, ONIVA01G13010, ONIVA08G10160, ONIVA06G08390, ONIVA01G10830, ONIVA03G40710, ONIVA01G07200,
ONIVA05G11310, ONIVA02G19270, ONIVA08G05750, ONIVA02G27660, ONIVA05G17610, ONIVA09G04980, ONIVA02G14400, ONIVA11G08300, ONIVA12G05320, ONIVA07G04150, ONIVA03G06950, ONIVA05G19630, ONIVA05G21730, ONIVA05G26240, ONIVA12G07330, ONIVA03G33990, ONIVA02G38170, ONIVA08G16520, ONIVA07G21700, ONIVA09G18150, ONIVA10G07770, ONIVA05G12770, ONIVA11G06250, ONIVA01G47420, ONIVA01G23870,
ONIVA11G18140, ONIVA05G18510, ONIVA11G13480, ONIVA05G05690, ONIVA06G18470, ONIVA11G04310, ONIVA08G00710, ONIVA07G14510, ONIVA01G02880, ONIVA03G19750, ONIVA02G37740, ONIVA05G26630, ONIVA03G38080, ONIVA09G15410, ONIVA10G00470, ONIVA06G12810, ONIVA10G20290, ONIVA01G44180, ONIVA07G24250, ONIVA02G17460, ONIVA03G02630, ONIVA02G20310, ONIVA10G01440, ONIVA09G02370, ONIVA06G26530,
ONIVA03G16600, ONIVA03G41140, ONIVA06G13950, ONIVA12G18000, ONIVA09G15870, ONIVA01G26590, ONIVA06G08420, ONIVA01G41430, ONIVA06G25090, ONIVA07G02720, ONIVA10G04070, ONIVA03G35790, ONIVA06G07770, ONIVA04G08270, ONIVA04G28040, ONIVA09G11840, ONIVA01G06560, ONIVA01G13690, ONIVA02G06210, ONIVA03G09130, ONIVA03G36310, ONIVA01G29780, ONIVA02G22140, ONIVA12G07450, ONIVA09G14520,
ONIVA05G07520, ONIVA02G18960, ONIVA06G15370, ONIVA01G26230, ONIVA01G15390, ONIVA03G27150, ONIVA02G21450, ONIVA06G30590, ONIVA11G12500, ONIVA02G14250, ONIVA12G08520, ONIVA02G13510, ONIVA07G00870, ONIVA09G06520, ONIVA08G02870, ONIVA02G00820, ONIVA03G26370, ONIVA04G01340, ONIVA08G26740, ONIVA04G16680, ONIVA06G31250, ONIVA12G18790, ONIVA09G09360, ONIVA12G01190, ONIVA11G17700,
ONIVA09G14870, ONIVA10G08590, ONIVA10G03070, ONIVA06G00050, ONIVA05G00170, ONIVA06G10950, ONIVA02G35090, ONIVA01G42460, ONIVA01G14410, ONIVA12G14270, ONIVA01G04520, ONIVA04G12790, ONIVA03G10630, ONIVA05G05960, ONIVA05G11200, ONIVA08G23420, ONIVA10G12480, ONIVA05G22890, EPlONIG00000000101, ONIVA02G30510, ONIVA07G19150, ONIVA02G29500, ONIVA01G46220, ONIVA02G24770, ONIVA07G25740,
ONIVA01G08140, ONIVA02G28850, ONIVA01G14860, ONIVA11G00340, ONIVA01G41670, ONIVA08G23640, ONIVA10G16690, ONIVA09G18300, ONIVA02G02150, ONIVA03G33450, ONIVA03G39450, ONIVA03G02700, ONIVA03G27600, ONIVA06G19330, ONIVA10G14270, ONIVA12G07650, ONIVA04G16270, ONIVA01G24480, ONIVA01G04400, ONIVA07G25620, ONIVA02G20800, EPlONIG00000001231, ONIVA11G10470, ONIVA11G18040, ONIVA05G25380,
ONIVA08G16180, ONIVA10G18820, ONIVA09G01650, ONIVA09G17310, ONIVA11G04000, ONIVA05G13740, ONIVA10G16860, ONIVA11G05600, ONIVA05G09140, ONIVA12G06360, ONIVA07G19080, ONIVA01G32360, ONIVA03G41220, ONIVA12G06150, ONIVA03G30210, ONIVA02G28160, ONIVA05G25110, ONIVA02G22810, ONIVA12G10080, ONIVA06G16000, ONIVA07G01650, ONIVA02G26020, ONIVA12G00240, ONIVA10G03940, ONIVA07G15960,
ONIVA02G13530, ONIVA03G43220, ONIVA05G08520, ONIVA04G02180, ONIVA12G03680, ONIVA03G43480, ONIVA04G11510, ONIVA03G28580, ONIVA01G08860, ONIVA05G21770, ONIVA07G00710, ONIVA08G23760, ONIVA03G23320, ONIVA04G03130, ONIVA03G14090, ONIVA09G00850, ONIVA09G15180, ONIVA08G22820, ONIVA02G17860, ONIVA01G15590, ONIVA03G15380, ONIVA08G19980, ONIVA06G05630, ONIVA05G22660, ONIVA04G11210,
ONIVA08G20660, ONIVA07G04850, ONIVA03G15220, ONIVA04G24070, ONIVA06G28090, ONIVA03G23550, ONIVA05G01980, ONIVA12G13980, ONIVA06G28940, ONIVA03G41340, ONIVA04G09440, ONIVA06G10790, ONIVA03G33370, ONIVA08G07330, ONIVA07G07100, ONIVA06G22420, ONIVA10G16650, ONIVA09G10020, ONIVA05G17760, ONIVA03G01140, ONIVA11G20530, ONIVA01G01540, ONIVA09G17140, ONIVA05G22550, ONIVA12G06240,
ONIVA01G31940, ONIVA03G21040, ONIVA06G19640, ONIVA03G00830, ONIVA01G22850, ONIVA01G03270, ONIVA12G06370, ONIVA08G03590, EPlONIG00000000707, ONIVA01G47040, ONIVA09G04210, ONIVA03G23310, ONIVA05G02550, ONIVA11G21910, ONIVA07G23160, ONIVA09G18720, ONIVA02G37410, ONIVA10G17810, ONIVA02G01020, ONIVA01G39130, EPlONIG00000001841, ONIVA01G05880, ONIVA06G27100, ONIVA02G08520, ONIVA09G13910,
ONIVA06G03920, ONIVA04G26930, ONIVA01G29270, ONIVA01G46200, ONIVA10G14350, ONIVA06G26050, ONIVA02G24330, ONIVA09G20300, ONIVA02G05130, ONIVA06G21580, ONIVA11G09150, ONIVA03G42680, ONIVA02G21560, ONIVA03G13440, ONIVA09G19200, ONIVA06G25860, ONIVA03G37570, ONIVA03G35130, ONIVA07G18890, ONIVA01G48430, ONIVA02G39130, ONIVA09G12830, ONIVA07G26690, ONIVA05G02720, ONIVA11G05800,
ONIVA12G15980, ONIVA11G20520, ONIVA02G35500, ONIVA07G01760, ONIVA05G26130, ONIVA07G14610, ONIVA01G05900, ONIVA02G05030, ONIVA04G09130, ONIVA09G16260, ONIVA04G30030, ONIVA09G15950, ONIVA04G25410, ONIVA02G15420, ONIVA05G18710, ONIVA11G21580, ONIVA06G21760, ONIVA03G30820, ONIVA05G23930, ONIVA03G22110, ONIVA06G02360, ONIVA08G19580, ONIVA03G37630, ONIVA06G28410, ONIVA01G37350,
ONIVA08G25210, ONIVA02G22250, ONIVA12G06480, ONIVA02G01590, ONIVA03G10800, ONIVA05G14350, ONIVA04G26940, ONIVA07G19220, ONIVA05G18170, ONIVA06G28380, ONIVA04G06920, ONIVA02G37350, ONIVA01G12630, ONIVA06G16940, ONIVA03G38980, ONIVA02G20500, ONIVA06G03960, ONIVA09G06070, ONIVA08G04150, ONIVA04G18900, ONIVA03G30120, ONIVA01G18880, ONIVA01G47310, ONIVA08G09950, ONIVA04G06450,
ONIVA09G06500, ONIVA03G11440, ONIVA01G26080, ONIVA10G11010, ONIVA08G02090, ONIVA08G14660, ONIVA03G36130, ONIVA04G14370, ONIVA02G04540, ONIVA01G50880, ONIVA06G04230, ONIVA09G03960, ONIVA06G24100, ONIVA01G28830, ONIVA02G38980, ONIVA12G17380, ONIVA04G19020, ONIVA09G00650, ONIVA01G11820, ONIVA02G15610, EPlONIG00000000639, ONIVA02G35580, ONIVA04G18950, ONIVA11G17890, ONIVA09G08350,
ONIVA10G09100, ONIVA06G17070, ONIVA05G13150, ONIVA09G16930, ONIVA07G09530, ONIVA09G19350, ONIVA02G21500, ONIVA05G15270, ONIVA04G20030, ONIVA01G47200, ONIVA01G49780, ONIVA09G03450, ONIVA09G12820, ONIVA06G30480, ONIVA07G09260, ONIVA01G33150, EPlONIG00000000188, ONIVA02G36900, ONIVA08G01620, ONIVA01G25640, ONIVA05G13280, ONIVA02G40730, ONIVA01G25890, ONIVA03G33640, ONIVA01G46310,
ONIVA01G29020, ONIVA01G42510, ONIVA05G16750, ONIVA05G12430, ONIVA05G01440, ONIVA05G26680, ONIVA07G12970, ONIVA04G23850, ONIVA02G23090, ONIVA03G14510, ONIVA08G09210, ONIVA03G07900, ONIVA02G06930, ONIVA02G37920, ONIVA02G19420, ONIVA03G12460, ONIVA04G10750, ONIVA09G20160, ONIVA03G04940, ONIVA02G37470, ONIVA04G26070, ONIVA08G25150, ONIVA06G27630, ONIVA01G45660, ONIVA01G10710,
ONIVA09G19910, ONIVA09G13570, ONIVA02G38790, ONIVA12G17440, ONIVA09G15680, ONIVA06G01150, ONIVA02G15310, ONIVA12G08250, ONIVA08G26410, ONIVA01G19170, ONIVA06G29630, ONIVA02G02450, ONIVA03G37970, ONIVA02G01010, ONIVA01G28500, ONIVA02G35550, ONIVA06G00040, ONIVA03G30430, ONIVA09G19340, ONIVA01G24210, ONIVA08G24770, ONIVA01G47570, ONIVA01G11470, ONIVA12G12470, ONIVA10G11900,
ONIVA01G51020, ONIVA06G03000, ONIVA08G03270, ONIVA02G30210, ONIVA01G40870, ONIVA02G14120, ONIVA09G00970, ONIVA04G08060, ONIVA06G07750, ONIVA03G18060, ONIVA01G43480, ONIVA03G00140, ONIVA05G04730, ONIVA01G49380, ONIVA07G07380, ONIVA09G17710, ONIVA12G16670, ONIVA01G30850, ONIVA04G17720, ONIVA03G21360, ONIVA04G13080, ONIVA02G32470, ONIVA05G05620, ONIVA02G15190, ONIVA02G39690,
ONIVA06G15700, ONIVA04G11530, ONIVA06G01090, ONIVA08G09680, ONIVA06G23900, ONIVA11G17960, ONIVA01G07180, ONIVA07G17860, ONIVA01G18090, ONIVA03G23900, ONIVA09G05890, ONIVA04G23480, ONIVA02G40160, ONIVA05G01640, ONIVA06G17640, ONIVA07G14470, ONIVA06G28830, ONIVA12G14730, ONIVA10G05080, ONIVA02G12240, ONIVA11G11910, ONIVA05G00710, ONIVA01G32140, ONIVA05G10550, ONIVA03G13680,
ONIVA05G30220, ONIVA05G03160, ONIVA05G17170, ONIVA09G08010, ONIVA01G00500, ONIVA05G06920, ONIVA01G45250, ONIVA10G20910, ONIVA12G16820, ONIVA01G02940, ONIVA03G09790, ONIVA04G03900, ONIVA02G28410, ONIVA04G21780, ONIVA12G09870, ONIVA06G29450, ONIVA04G16450, ONIVA10G04000, ONIVA04G03480, ONIVA08G01950, ONIVA09G15840, ONIVA03G00360, ONIVA03G00810, ONIVA02G39530, ONIVA01G21940,
ONIVA03G29840, ONIVA02G17200, ONIVA03G26250, ONIVA06G16010, ONIVA08G12520, ONIVA10G08420, ONIVA10G19030, ONIVA03G40050, ONIVA06G15800, ONIVA03G27990, ONIVA10G14050, ONIVA03G31190, ONIVA10G07080, ONIVA05G17810, ONIVA03G20080, ONIVA03G06150, ONIVA05G23360, ONIVA01G23810, ONIVA06G11530, ONIVA07G15440, ONIVA02G04460, ONIVA01G46120, ONIVA01G27000, ONIVA02G11340, ONIVA06G05680,
ONIVA11G14780, ONIVA07G05580, ONIVA06G24140, ONIVA06G23950, ONIVA02G40970, ONIVA09G15480, ONIVA04G14420, ONIVA02G29220, ONIVA02G22030, ONIVA05G13140, ONIVA01G25830, ONIVA05G13060, ONIVA08G12800, ONIVA06G26820, ONIVA03G18490, ONIVA05G20460, ONIVA08G26560, ONIVA04G01240, ONIVA12G08730, ONIVA02G27730, ONIVA03G07100, ONIVA05G05900, ONIVA02G17370, EPlONIG00000000282, ONIVA11G18020,
ONIVA02G11960, ONIVA02G05170, ONIVA12G09940, ONIVA04G14580, ONIVA02G20590, ONIVA05G05530, ONIVA01G44380, ONIVA09G16530, ONIVA03G07470, ONIVA01G23590, ONIVA12G01330, ONIVA08G25090, ONIVA01G06440, ONIVA11G05170, ONIVA01G18110, ONIVA09G03130, ONIVA02G10440, ONIVA07G08420, ONIVA08G23000, ONIVA09G15580, ONIVA07G22450, ONIVA02G07960, ONIVA08G25660, ONIVA08G18460, ONIVA02G05900,
ONIVA01G21450, ONIVA02G40880, ONIVA03G29680, ONIVA04G10960, ONIVA01G18950, ONIVA03G03920, ONIVA12G03050, ONIVA07G05270, ONIVA04G14840, ONIVA04G20300, EPlONIG00000000800, ONIVA10G20810, ONIVA03G03180, ONIVA07G17990, ONIVA03G03930, ONIVA01G07920, ONIVA04G24430, ONIVA03G17270, ONIVA12G15860, ONIVA04G06230, ONIVA07G10920, ONIVA11G00030, ONIVA11G02790, ONIVA07G19860, ONIVA10G10460,
ONIVA11G09400, ONIVA06G07060, ONIVA02G30000, ONIVA02G31470, ONIVA03G38610, ONIVA09G13020, ONIVA09G08430, ONIVA12G16810, ONIVA03G32440, ONIVA03G21650, ONIVA01G29990, ONIVA06G11930, ONIVA01G42770, ONIVA02G02410, ONIVA03G24940, ONIVA02G21120, EPlONIG00000000696, ONIVA12G16580, ONIVA11G11860, ONIVA02G36940, ONIVA03G18470, ONIVA03G17640, ONIVA05G00750, ONIVA01G02810, ONIVA03G04070,
ONIVA08G10930, ONIVA04G14240, ONIVA07G06630, ONIVA03G03870, ONIVA01G50590, ONIVA11G14260, ONIVA03G37810, ONIVA09G05130, ONIVA11G15090, ONIVA03G15790, ONIVA04G23760, ONIVA11G21940, ONIVA03G33250, ONIVA02G37890, ONIVA01G02730, ONIVA02G03220, ONIVA01G48750, ONIVA01G12930, ONIVA06G28880, ONIVA10G04750, ONIVA02G36330, ONIVA09G11740, ONIVA02G22010, ONIVA11G20650, ONIVA04G27020
